Regulon: 676760526 targets
Species: Sisymbrium irio
Database: PlantRegMap
Method: promoter motif matches that lie in conserved elements or pass the FunTFBS conservation filter

Targets with a functional binding site (FunTFBS) (88):
676709604 676710098 676711266 676712568 676713974 676714332 676714644 676716770 676720492 676722836 676723184 676723310 676723528 676725424 676725510 676726806 676727602 676727646 676728122 676729178 676729990 676731028 676731090 676731270 676731826
676731866 676733074 676733222 676733302 676733624 676734382 676735148 676735150 676735524 676738290 676738396 676738434 676741018 676743052 676743536 676743938 676744862 676746654 676747200 676748494 676749754 676750804 676752454 676752458 676752918
676752928 676753802 676754666 676755368 676756244 676756392 676756784 676756786 676759212 676759892 676760598 676762334 676762478 676762622 676762706 676762708 676763064 676765360 676765362 676766032 676772240 676772274 676773078 676773268 676775248
676776556 676779480 676780748 676782020 676784162 676785422 676786248 676786374 676786406 676787614 676788420 676792314 676792528

Targets with a motif in a conserved element (344):
676708898 676727536 676732174 676728062 676770386 676771400 676785544 676740494 676766754 676750684 676721318 676781030 676758384 676759558 676790818 676741284 676759224 676721628 676767952 676773156 676779288 676789320 676761244 676725552 676740550
676710678 676717544 676750308 676713534 676781700 676727964 676733138 676787910 676738414 676793568 676743902 676717940 676793808 676754668 676780182 676746318 676788134 676782274 676776596 676746528 676791070 676773836 676750734 676738486 676721924
676780762 676778894 676748306 676794162 676748950 676744108 676786084 676773732 676737938 676791000 676738784 676772298 676794146 676734956 676721938 676734328 676767494 676735808 676759828 676745650 676789568 676791378 676749906 676743200 676709616
676764142 676747568 676728774 676721142 676790978 676753032 676735128 676774562 676742586 676728538 676766354 676729846 676756142 676736924 676789348 676742860 676757444 676789456 676766336 676727424 676727058 676733158 676757390 676759524 676743590
676780486 676749210 676755414 676709864 676761948 676777990 676737886 676778482 676743534 676789866 676783306 676744274 676740692 676738218 676762530 676733656 676771906 676789620 676724218 676712384 676789268 676773626 676743254 676721220 676730590
676748916 676751394 676718312 676721278 676764722 676733536 676739432 676759750 676747686 676755442 676711026 676761910 676755690 676751754 676741402 676760596 676759374 676724072 676754884 676787548 676725402 676781468 676740650 676745814 676775828
676752426 676737450 676786078 676764556 676754144 676771764 676781562 676724028 676749856 676737424 676727886 676783596 676775016 676719176 676715308 676756866 676731004 676730770 676711164 676743486 676785974 676745972 676786168 676738792 676728568
676766214 676739766 676744670 676708478 676782410 676752372 676716832 676743924 676791040 676765402 676720522 676728772 676749034 676733654 676789570 676782786 676753992 676792392 676789984 676721178 676723718 676746580 676731770 676712598 676762604
676781868 676758698 676774554 676753736 676734082 676781552 676734084 676786266 676726638 676754792 676758368 676725058 676730034 676790784 676737998 676763438 676713902 676762590 676789130 676738208 676742960 676739496 676788100 676794038 676726026
676731224 676782538 676754902 676775616 676747450 676726198 676752744 676775086 676780126 676742294 676726950 676785552 676725354 676734486 676773866 676791038 676754360 676730922 676727376 676770230 676794062 676756380 676782300 676719128 676783518
676779290 676748328 676752708 676721404 676786178 676721634 676734782 676746568 676759808 676728144 676756402 676789294 676766246 676723158 676746048 676789114 676766948 676753598 676794002 676735742 676720724 676765182 676771412 676794538 676766156
676777026 676779388 676745902 676788996 676764304 676715964 676733638 676765386 676731082 676734834 676713044 676737274 676793818 676735834 676759802 676718276 676738170 676751356 676758358 676712760 676762890 676743240 676763108 676760652 676729190
676716506 676783426 676717874 676736120 676777024 676780806 676734880 676708000 676752846 676766466 676727898 676743818 676747194 676723062 676723188 676748198 676747742 676758510 676765496 676727338 676776094 676743060 676721948 676762496 676740528
676771584 676766470 676787222 676725378 676742274 676747928 676723588 676743926 676783552 676781870 676757360 676726812 676759302 676774370 676737224 676720816 676710984 676717228 676713034
